Organism: Pan paniscus
Source: Rat Genome Database Pathway Ontology annotations
Evidence codes: ISO sequence orthology

Genes annotated directly: ISO from SMPDB (27):
- CYP2J2 (cytochrome P450 family 2 subfamily J member 2)
- ALOX15 (arachidonate 15-lipoxygenase)
- CBR1 (carbonyl reductase 1)
- ALOX12 (arachidonate 12-lipoxygenase, 12S type)
- CYP4F3 (cytochrome P450 family 4 subfamily F member 3)
- TBXAS1 (thromboxane A synthase 1)
- GPX1 (glutathione peroxidase 1)
- PTGES (prostaglandin E synthase)
- PTGS2 (prostaglandin-endoperoxide synthase 2)
- ALOX5 (arachidonate 5-lipoxygenase)
- CYP2U1 (cytochrome P450 family 2 subfamily U member 1)
- CYP2B6 (cytochrome P450 family 2 subfamily B member 6)
- ALOX12B (arachidonate 12-lipoxygenase, 12R type)
- GGT1 (gamma-glutamyltransferase 1)
- PTGDS (prostaglandin D2 synthase)
- LTC4S (leukotriene C4 synthase)
- CYP4F8 (cytochrome P450 family 4 subfamily F member 8)
- AKR1C3 (aldo-keto reductase family 1 member C3)
- CYP4A11 (cytochrome P450 family 4 subfamily A member 11)
- PRXL2B (peroxiredoxin like 2B)
- PTGS1 (prostaglandin-endoperoxide synthase 1)
- LTA4H (leukotriene A4 hydrolase)
- LOC100971127 (arachidonate 15-lipoxygenase type B)
- CYP2C8 (cytochrome P450 family 2 subfamily C member 8)
- CYP2E1 (cytochrome P450 family 2 subfamily E member 1)
- PTGIS (prostaglandin I2 synthase)
- EPHX2 (epoxide hydrolase 2)

Pathway: meloxicam pharmacodynamics pathway
The pathway of meloxicam-target interaction and of the biochemical or physiological responses to drug. The drug is a non-selective cyclooxygenase (COX) inhibitor. Genetic variations can cause differences in the response of the organism to the drug.
Identifier: PW:0001950
Parent terms: is a meloxicam drug pathway
